Pathway: Quorum sensing - Vreelandella titanicae
KEGG pathway htt02024
Organism: Vreelandella titanicae (Prokaryotes > Bacteria > other Gammaproteobacteria > Vreelandella)
The steps and any description are KEGG's general ones. This genome's genes are matched to them by orthology.
Only part of this genome's gene assignments is listed here.
Class: Cellular Processes > Cellular community - prokaryotes

## Interactions and regulation (reference wiring, genes placed by orthology)
  Key: -> activation, -| inhibition, => induced expression, =| repressed expression, --- binding, -+- dissociation, ..> indirect effect, -/- lost interaction, ... state change.
  HZS52_10990 [luxS] is linked to R-THMF (relation type not given)

## Genes
  ribA (HZS52_06080): GTP cyclohydrolase II [K01497; EC 3.5.4.25]
  ribA (HZS52_22340): GTP cyclohydrolase II RibA [K01497; EC 3.5.4.25]
  HZS52_01330: 3-deoxy-7-phosphoheptulonate synthase [K01626; EC 2.5.1.54]
  HZS52_18815: 3-deoxy-7-phosphoheptulonate synthase [K01626; EC 2.5.1.54]
  HZS52_18700: anthranilate synthase component I family protein [K01657; EC 4.1.3.27]
  HZS52_13630: aminodeoxychorismate/anthranilate synthase component II [K01658; EC 4.1.3.27]
  HZS52_18705: aminodeoxychorismate/anthranilate synthase component II [K01658; EC 4.1.3.27]
  HZS52_13965: AMP-binding protein [K01897; EC 6.2.1.3]
  HZS52_16320: acyl--CoA ligase [K01897; EC 6.2.1.3]
  HZS52_03555: ABC transporter ATP-binding protein [K01996]
  HZS52_03560: branched-chain amino acid ABC transporter permease [K01997]
  flhC (HZS52_03805): flagellar transcriptional activator FlhC [K02402]
  flhD (HZS52_03810): flagellar transcriptional activator FlhD [K02403]
  secA (HZS52_19100): preprotein translocase subunit SecA [K03070; EC 7.4.2.8]
  secB (HZS52_04205): preprotein translocase subunit SecB [K03071]
  secE (HZS52_03505): preprotein translocase subunit SecE [K03073]
  secG (HZS52_02520): preprotein translocase subunit SecG [K03075]
  secY (HZS52_03335): preprotein translocase subunit SecY [K03076]
  ffh (HZS52_01685): signal recognition particle protein [K03106; EC 3.6.5.4]
  ftsY (HZS52_01570): fused signal recognition particle receptor [K03110]
  yajC (HZS52_00735): preprotein translocase subunit YajC [K03210]
  yidC (HZS52_04385): YidC/Oxa1 family membrane protein insertase [K03217]
  hfq (HZS52_19515): host factor-I protein [K03666]
  HZS52_08415: PhzF family phenazine biosynthesis protein [K06998; EC 5.3.3.17]
  HZS52_10990: S-ribosylhomocysteine lyase [K07173; EC 4.4.1.21]
  HZS52_04600: two-component sensor histidine kinase [K07645; EC 2.7.13.3]
  HZS52_05890: sensor histidine kinase [K07645; EC 2.7.13.3]
  HZS52_20920: sensor histidine kinase N-terminal domain-containing protein [K07645; EC 2.7.13.3]
  HZS52_16860: transcriptional repressor [K09823]
  ribD (HZS52_20885): bifunctional diaminohydroxyphosphoribosylaminopyrimidine deaminase/5-amino-6-(5-phosphoribosylamino)uracil reductase RibD [K11752; EC 3.5.4.26, 1.1.1.193]
  HZS52_22345: RibD family protein [K11752; EC 3.5.4.26, 1.1.1.193]
